Organism: Waddlia chondrophila WSU 86-1044. Proteins placed by automatic annotation (unreviewed entries).

Sub-pathway: L-homocysteine from S-adenosyl-L-homocysteine
Step 1 of 1: adenosylhomocysteinase (EC 3.13.2.1). Genes: ahcY (wcw_1005, D6YW53)
  S-adenosyl-L-homocysteine + H2O = L-homocysteine + adenosine [RHEA:21708]

Pathway: L-homocysteine biosynthesis (amino-acid biosynthesis) in Waddlia chondrophila WSU 86-1044.
